# Redox homeostasis > tocopherol biosynthesis

Organism: Oropetium thomaeum
Source: MapMan bin assignment (PLAZA 5.0)

Redox homeostasis > tocopherol biosynthesis > 4-hydroxyphenylpyruvate dioxygenase (HPPD) (1):
Ot_Chr1_g18294

Redox homeostasis > tocopherol biosynthesis > homogentisate phytyltransferase (VTE2/HPT) (2):
Ot_Chr2_gn32291, Ot_Chr2_g15761

Redox homeostasis > tocopherol biosynthesis > MPBQ-methyltransferase (VTE3) (1):
Ot_Chr10_g18247

Redox homeostasis > tocopherol biosynthesis > tocopherol cyclase (VTE1/TC) (1):
Ot_Chr1_gn31193

Redox homeostasis > tocopherol biosynthesis > gamma-tocopherol methyltransferase (VTE4/TMT) (1):
Ot_Chr1_g19331

Redox homeostasis > tocopherol biosynthesis > phytol kinase (VTE5) (2):
Ot_Chr6_g02026, Ot_Chr3_g18780

Redox homeostasis > tocopherol biosynthesis > phytyl-phosphate kinase (VTE6) (1):
Ot_Chr3_g12387

Identifier: 10.6
Parent bin: Redox homeostasis
Child terms with annotated genes: Redox homeostasis > tocopherol biosynthesis > 4-hydroxyphenylpyruvate dioxygenase (HPPD) (1); Redox homeostasis > tocopherol biosynthesis > homogentisate phytyltransferase (VTE2/HPT) (2); Redox homeostasis > tocopherol biosynthesis > MPBQ-methyltransferase (VTE3) (1); Redox homeostasis > tocopherol biosynthesis > tocopherol cyclase (VTE1/TC) (1); Redox homeostasis > tocopherol biosynthesis > gamma-tocopherol methyltransferase (VTE4/TMT) (1); Redox homeostasis > tocopherol biosynthesis > phytol kinase (VTE5) (2); Redox homeostasis > tocopherol biosynthesis > phytyl-phosphate kinase (VTE6) (1)
